A KEGG organism pathway
Organism: Deinococcus actinosclerus (Prokaryotes > Bacteria > Deinococcota > Deinococcus)
Derived from the reference map by orthology, which does not show that the pathway is active here.

Reactions
1-Hydroxymethylnaphthalene => 1-Naphthaldehyde. 1-Hydroxymethylnaphthalene + NAD+ <=> 1-Naphthaldehyde + NADH + H+ (R06917, EC 1.1.1.1). Catalysed by alcohol dehydrogenase, propanol-preferring: AUC44_00230.
(2-Naphthyl)methanol => 2-Naphthaldehyde. (2-Naphthyl)methanol + NAD+ <=> 2-Naphthaldehyde + NADH + H+ (R06927, EC 1.1.1.1). Catalysed by alcohol dehydrogenase, propanol-preferring: AUC44_00230.

The pathway described above: Naphthalene degradation - Deinococcus actinosclerus
KEGG pathway dab00626
Class: Metabolism > Xenobiotics biodegradation and metabolism
